Lysine biosynthesis in unclassified Blautia (metagenomic species pangenome msp_0489)
Subsystem of Gut microbiome atlas model msp_0489, a genome-scale metabolic model of unclassified Blautia (metagenomic species pangenome msp_0489). It holds 17 reactions.
The model file names no subsystems; reactions are grouped by the subsystem or pathway that their identifiers have in BiGG, VMH, KEGG or MetaCyc, so a group may be only a fragment of its pathway.

1. L-2-Aminoadipate:2-oxoglutarate aminotransferase, EC 2.6.1.39
   2-Oxoglutarate + L-2-Aminoadipate <-> L-Glutamate + 2-Oxoadipate  (cytosol)

2. Acetyl-L,L-diaminopimelate aminotransferase, EC 2.6.1.-
   2-Oxoglutarate + N-acetyl-LL-2,6-diaminopimelate <-> L-Glutamate + L-2-Acetamido-6-oxopimelate  (cytosol)

3. N-Succinyl-L-2,6-diaminoheptanedioate:2-ocoglytarate, EC 2.6.1.17
   2-Oxoglutarate + N-Succinyl-L-2,6-diaminopimelate <-> L-Glutamate + N-Succinyl-L-2-amino-6-oxopimelate  (cytosol)

4. Acetyl-CoA:L-2,3,4,5-tetrahydrodipicolinate N2-acetyltransferase, EC 2.3.1.89
   H2O + Acetyl-CoA + tetrahydrodipicolinate <-> CoA + L-2-Acetamido-6-oxopimelate  (cytosol)

5. N6-Acetyl-LL-2,6-diaminoheptanedioate amidohydrolase, EC 3.5.1.47
   H2O + N-acetyl-LL-2,6-diaminopimelate -> Acetate + LL-2,6-Diaminopimelate  (cytosol)

6. N-Succinyl-LL-2,6-diaminoheptanedioate amidohydrolase, EC 3.5.1.18
   H2O + N-Succinyl-L-2,6-diaminopimelate <-> Succinate + LL-2,6-Diaminopimelate  (cytosol)

7. LL-2,6-Diaminoheptanedioate 2-epimerase, EC 5.1.1.7
   LL-2,6-Diaminopimelate <-> meso-2,6-Diaminopimelate  (cytosol)

8. meso-2,6-Diaminoheptanedioate carboxy-lyase, EC 4.1.1.20
   H+ + meso-2,6-Diaminopimelate -> CO2 + L-Lysine  (cytosol)

9. N6-(L-1,3-Dicarboxypropyl)-L-lysine:NAD+ oxidoreductase, EC 1.5.1.7
   NADH + 2-Oxoglutarate + L-Lysine + H+ -> H2O + NAD + Saccharopine  (cytosol)

10. meso-2,6-diaminoheptanedioate:NADP+ oxidoreductase (deaminating), EC 1.4.1.16
   H2O + NADP + meso-2,6-Diaminopimelate <-> NADPH + NH3 + H+ + L-2-Amino-6-oxopimelate  (cytosol)

11. UDP-N-acetylmuramoyl-L-alanyl-D-glutamate:meso-2,6-, EC 6.3.2.13
   ATP + meso-2,6-Diaminopimelate + UDP-N-acetylmuramoyl-L-alanyl-D-glutamate -> ADP + Phosphate + H+ + UDP-N-acetylmuramoyl-L-alanyl-D-gamma-glutamyl-meso-2-6-diaminopimelate  (cytosol)

12. UDP-N-acetylmuramoyl-L-alanyl-D-glutamyl-meso-2,6-, EC 6.3.2.10, 6.3.2.15
   ATP + Ala-Ala + UDP-N-acetylmuramoyl-L-alanyl-D-gamma-glutamyl-meso-2-6-diaminopimelate -> ADP + Phosphate + H+ + UDP-N-acetylmuramoyl-L-alanyl-D-glutamyl-6-carboxy-L-lysyl-D-alanyl- D-alanine  (cytosol)

13. LL-2,6-diaminoheptanedioate:2-oxoglutarate aminotransferase, EC 2.6.1.83
   2-Oxoglutarate + LL-2,6-Diaminopimelate -> H2O + L-Glutamate + H+ + tetrahydrodipicolinate  (cytosol)

14. 2,3,4,5-Tetrahydrodipicolinate:NAD+ oxidoreductase, EC 1.3.1.26
   NAD + tetrahydrodipicolinate <-> NADH + H+ + Dihydrodipicolinate  (cytosol)

15. 2,3,4,5-Tetrahydrodipicolinate:NADP+ oxidoreductase, EC 1.3.1.26
   NADP + tetrahydrodipicolinate <-> NADPH + H+ + Dihydrodipicolinate  (cytosol)

16. 2-Hydroxybutane-1,2,4-tricarboxylate hydro-lyase, EC 4.2.1.36, 4.2.1.79
   Homocitrate <-> H2O + cis-Homoaconitate  (cytosol)

17. Homoisocitrate hydro-lyase, EC 4.2.1.36
   Homoisocitrate <-> H2O + cis-Homoaconitate  (cytosol)